Carbon fixation in photosynthetic organisms - Stenotrophomonas muris
KEGG pathway smud00710
Organism: Stenotrophomonas muris (Prokaryotes > Bacteria > other Gammaproteobacteria > Stenotrophomonas)
Projected from a reference pathway through KEGG orthologs, so not all of it need apply to this organism.
Only part of this genome's gene assignments is listed here.
Class: Metabolism > Energy metabolism

Reactions
- 3-Phospho-D-glyceroyl phosphate => D-Glyceraldehyde 3-phosphate. D-Glyceraldehyde 3-phosphate + Orthophosphate + NAD+ <=> 3-Phospho-D-glyceroyl phosphate + NADH + H+ (R01061, EC 1.2.1.12). Catalysed by glyceraldehyde 3-phosphate dehydrogenase (phosphorylating): gap (ACUVWM_16715).
- D-Glyceraldehyde 3-phosphate <=> Glycerone phosphate (R01015, EC 5.3.1.1). Catalysed by triosephosphate isomerase (TIM): tpiA (ACUVWM_14555).
- D-Ribose 5-phosphate <=> D-Ribulose 5-phosphate (R01056, EC 5.3.1.6). Catalysed by ribose 5-phosphate isomerase A: rpiA (ACUVWM_17025).
- Phosphoenolpyruvate => Oxaloacetate. Orthophosphate + Oxaloacetate <=> H2O + Phosphoenolpyruvate + CO2 (R00345, EC 4.1.1.31). Catalysed by phosphoenolpyruvate carboxylase: ppc (ACUVWM_03390).
